Organism: Bos indicus x Bos taurus. Proteins placed by automatic annotation (unreviewed entries).

Member: aldose 1-epimerase (EC 5.1.3.3). Genes: GALM (A0A4W2CJN0)
  alpha-D-glucose = beta-D-glucose [RHEA:10264]
  alpha-D-galactose = beta-D-galactose [RHEA:28675]
Member: UDP-glucose--hexose-1-phosphate uridylyltransferase (EC 2.7.7.12). Genes: GALT (A0A4W2D6B3)
  alpha-D-galactose 1-phosphate + UDP-alpha-D-glucose = alpha-D-glucose 1-phosphate + UDP-alpha-D-galactose [RHEA:13989]
Member: aldose 1-epimerase (EC 5.1.3.3). Genes: GALM (A0A4W2GWW7)
  alpha-D-galactose = beta-D-galactose [RHEA:28675]

Pathway: galactose metabolism (carbohydrate metabolism) in Bos indicus x Bos taurus.
